GABRB3: predicted functional interactions
Reactome functional interaction network. Organism: Homo sapiens.

GABRB3 has a predicted functional interaction (classifier score) with GABRB2 (0.96), GABRD (0.92).